Inositol phosphate metabolism - Mycobacterium basiliense
KEGG pathway mbai00562
Organism: Mycobacterium basiliense (Prokaryotes > Bacteria > Actinomycetota > Mycobacterium)
Genes are placed on KEGG's reference pathway by orthology. The organism may not use every step.
Class: Metabolism > Carbohydrate metabolism

Reactions:
1D-myo-Inositol 3-phosphate => myo-Inositol. 1D-myo-Inositol 3-phosphate + H2O <=> myo-Inositol + Orthophosphate (R01187, EC 3.1.3.25). Catalysed by myo-inositol-1(or 4)-monophosphatase: suhB (MB901379_01835), impA (MB901379_02236).
1-Phosphatidyl-D-myo-inositol => Inositol 1-phosphate. 1-Phosphatidyl-D-myo-inositol + H2O <=> Inositol 1-phosphate + 1,2-Diacyl-sn-glycerol (R03332, EC 3.1.4.3). Catalysed by phospholipase C: plcA_6 (MB901379_04130), plcA_1 (MB901379_01316), plcA_2 (MB901379_01946), plcB_2 (MB901379_03182), plcA_4 (MB901379_03239), plcA_5 (MB901379_03240).
Inositol 1-phosphate => myo-Inositol. Inositol 1-phosphate + H2O <=> myo-Inositol + Orthophosphate (R01185, EC 3.1.3.25). Catalysed by myo-inositol-1(or 4)-monophosphatase: suhB, impA.
3-Oxopropanoate => Acetyl-CoA. 3-Oxopropanoate + CoA + NAD+ <=> Acetyl-CoA + CO2 + NADH + H+ (R00705, EC 1.2.1.18, 1.2.1.27). Catalysed by malonate-semialdehyde dehydrogenase (acetylating) / methylmalonate-semialdehyde dehydrogenase: mmsA (MB901379_00940).
3-Oxopropanoate => Acetyl-CoA. 3-Oxopropanoate + CoA + NADP+ <=> Acetyl-CoA + CO2 + NADPH + H+ (R00706, EC 1.2.1.18). Catalysed by malonate-semialdehyde dehydrogenase (acetylating) / methylmalonate-semialdehyde dehydrogenase: mmsA.
Glycerone phosphate => D-Glyceraldehyde 3-phosphate. D-Glyceraldehyde 3-phosphate <=> Glycerone phosphate (R01015, EC 5.3.1.1). Catalysed by triosephosphate isomerase (TIM): tpiA (MB901379_02070).
myo-Inositol 4-phosphate => myo-Inositol. myo-Inositol 4-phosphate + H2O <=> myo-Inositol + Orthophosphate (R01186, EC 3.1.3.25). Catalysed by myo-inositol-1(or 4)-monophosphatase: suhB, impA.
D-Glucose 6-phosphate <=> 1D-myo-Inositol 3-phosphate (R07324, EC 5.5.1.4). Catalysed by myo-inositol-1-phosphate synthase: ino1_1 (MB901379_00065), ino1_2 (MB901379_02334).

Other genes on the map:
MB901379_01100: Phospholipase C [K21302; EC 3.1.3.64]
